Glutamate metabolism in Staphylococcus hyicus ATCC 11249
Subsystem of EMBL GEMs Staphylococcus hyicus ATCC 11249, a genome-scale metabolic model of Staphylococcus hyicus ATCC 11249. It holds 3 reactions and 5 genes.
The model file names no subsystems; reactions are grouped by the subsystem or pathway that their identifiers have in BiGG, VMH, KEGG or MetaCyc, so a group may be only a fragment of its pathway.

1. Glutamine synthetase (GLNS), EC 6.3.1.2
   ATP + L-Glutamate + Ammonium => ADP + L-Glutamine + H+ + Phosphate  (cytosol)
   Genes: glnA [WP_039645945_1]

2. Glutamate synthase  NADH2 (GLUSx), EC 1.4.1.14
   2-Oxoglutarate + L-Glutamine + H+ + NADH => 2 L-Glutamate + NAD+  (cytosol)
   Genes: (SHYC_RS04410 [WP_039644835_1] and SHYC_RS11130 [WP_039647163_1]) or (SHYC_RS11130 [WP_039647163_1] and gltB [WP_039647165_1])

3. Glutamate dehydrogenase  NAD (GLUDxi), EC 1.4.1.4
   L-Glutamate + H2O + NAD+ => 2-Oxoglutarate + H+ + NADH + Ammonium  (cytosol)
   Genes: SHYC_RS09240 [WP_039646544_1]